Pathway: Mismatch repair - Schizosaccharomyces osmophilus (fission yeast)
KEGG pathway som03430
Organism: Schizosaccharomyces osmophilus (fission yeast) (Eukaryotes > Fungi > Ascomycetes > Schizosaccharomycetes)
Projected from a reference pathway through KEGG orthologs, so not all of it need apply to this organism.
Only part of this genome's gene assignments is listed here.
Class: Genetic Information Processing > Replication and repair

DNA mismatch repair (MMR) is a highly conserved biological pathway that plays a key role in maintaining genomic stability. MMR corrects DNA mismatches generated during DNA replication, thereby preventing mutations from becoming permanent in dividing cells. MMR also suppresses homologous recombination and was recently shown to play a role in DNA damage signaling. Defects in MMR are associated with genome-wide instability, predisposition to certain types of cancer including HNPCC, resistance to certain chemotherapeutic agents, and abnormalities in meiosis and sterility in mammalian systems. The Escherichia coli MMR pathway has been extensively studied and is well characterized. In E. coli, the mismatch-activated MutS-MutL-ATP complex licenses MutH to incise the nearest unmethylated GATC sequence. UvrD and an exonuclease generate a gap. This gap is filled by pol III and DNA ligase. The GATC sites are then methylated by Dam. Several human MMR proteins have been identified based on their homology to E. coli MMR proteins. These include human homologs of MutS and MutL. Although E. coli MutS and MutL proteins are homodimers, human MutS and MutL homologs are heterodimers. The role of hemimethylated dGATC sites as a signal for strand discrimination is not conserved from E. coli to human. Human MMR is presumed to be nick-directed in vivo, and is thought to discriminate daughter and template strands using a strand-specific nick.

## Genes
cdc6 (SOMG_01147): DNA polymerase delta catalytic subunit Cdc6 [K02327; EC 2.7.7.7]
cdc1 (SOMG_04650): DNA polymerase delta small subunit Cdc1 [K02328]
cdc27 (SOMG_01395): DNA polymerase delta subunit Cdc27 [K03504]
cdm1 (SOMG_01502): DNA polymerase delta subunit Cdm1 [K03505]
srs2 (SOMG_04581): ATP-dependent DNA helicase, UvrD subfamily [K03657; EC 5.6.2.4]
pcn1 (SOMG_00661): PCNA [K04802]
ssb1 (SOMG_02168): DNA replication factor A subunit Ssb1 [K07466]
mlh1 (SOMG_00716): DNA mismatch repair protein MLH1 [K08734]
msh2 (SOMG_03190): DNA mismatch repair protein MSH2 [K08735]
msh3 (SOMG_00199): DNA mismatch repair protein MSH3 [K08736]
msh6 (SOMG_04760): DNA mismatch repair protein MSH6 [K08737]
ssb2 (SOMG_04804): single-stranded DNA binding protein Ssb2 [K10739]
ssb3 (SOMG_04505): DNA replication factor A subunit Ssb3 [K10740]
exo1 (SOMG_02596): exonuclease 1 [K10746; EC 3.1.-.-]
cdc17 (SOMG_01924): ATP-dependent DNA replication ligase Cdc17 [K10747; EC 6.5.1.1, 6.5.1.6, 6.5.1.7]
rfc1 (SOMG_00557): DNA replication factor C complex subunit Rfc1 [K10754]
rfc4 (SOMG_01721): DNA replication factor C complex subunit Rfc4 [K10755]
rfc2 (SOMG_02913): DNA replication factor C complex subunit Rfc2 [K10755]
rfc5 (SOMG_00885): DNA replication factor C complex subunit Rfc5 [K10756]
rfc3 (SOMG_04655): DNA replication factor C complex subunit Rfc3 [K10756]
pms1 (SOMG_04659): DNA mismatch repair protein PMS2 [K10858]
